Streptomycin biosynthesis - Candidatus Erwinia haradaeae
KEGG pathway ehd00521
Organism: Candidatus Erwinia haradaeae (Prokaryotes > Bacteria > Enterobacteria > Erwinia)
Projected from a reference pathway through KEGG orthologs, so not all of it need apply to this organism.
Class: Metabolism > Biosynthesis of other secondary metabolites

Reactions
- D-Glucose 1-phosphate <=> D-Glucose 6-phosphate (R08639, EC 5.4.2.2). Catalysed by phosphoglucomutase: pgm (ERCIPSTX3056_170).
- 1D-myo-Inositol 3-phosphate => myo-Inositol. 1D-myo-Inositol 3-phosphate + H2O <=> myo-Inositol + Orthophosphate (R01187, EC 3.1.3.25). Catalysed by myo-inositol-1(or 4)-monophosphatase: suhB (ERCIPSTX3056_555).
